One subsystem of EMBL GEMs Pseudomonas saudiphocaensis 20 BN, a genome-scale metabolic model of Pseudomonas saudiphocaensis 20 BN: 11 reactions and 13 genes.
The model file names no subsystems; reactions are grouped by the subsystem or pathway that their identifiers have in BiGG, VMH, KEGG or MetaCyc, so a group may be only a fragment of its pathway.

1. Aspartate kinase, EC 2.7.2.4
   L-Aspartate + ATP <=> 4-Phospho-L-aspartate + ADP  (cytosol)
   Genes: WP_037021710.1 or WP_037025199.1

2. Dihydrodipicolinate synthase
   L-Aspartate 4-semialdehyde + Pyruvate => 2,3-Dihydrodipicolinate + H+ + 2 H2O  (cytosol)
   Genes: WP_037022716.1

3. Dihydrodipicolinate reductase (NADPH), EC 1.3.1.26
   2,3-Dihydrodipicolinate + H+ + NADPH => NADP+ + 2,3,4,5-Tetrahydrodipicolinate  (cytosol)
   Genes: WP_037026411.1

4. Tetrahydrodipicolinate succinylase, EC 2.3.1.117
   H2O + Succinyl-CoA + 2,3,4,5-Tetrahydrodipicolinate => CoA + N-Succinyl-2-L-amino-6-oxoheptanedioate  (cytosol)
   Genes: WP_037021528.1

5. Succinyldiaminopimelate transaminase, EC 2.6.1.17
   2-Oxoglutarate + N-Succinyl-LL-2,6-diaminoheptanedioate <=> L-Glutamate + N-Succinyl-2-L-amino-6-oxoheptanedioate  (cytosol)
   Genes: WP_037022776.1

6. Homoserine kinase, EC 2.7.1.39
   ATP + L-Homoserine => ADP + H+ + O-Phospho-L-homoserine  (cytosol)
   Genes: WP_037024709.1

7. Threonine synthase, EC 4.2.3.1
   H2O + O-Phospho-L-homoserine => Phosphate + L-Threonine  (cytosol)
   Genes: WP_037026187.1

8. Succinyl-diaminopimelate desuccinylase, EC 3.5.1.18
   H2O + N-Succinyl-LL-2,6-diaminoheptanedioate => LL-2,6-Diaminoheptanedioate + Succinate  (cytosol)
   Genes: WP_037023172.1 or WP_037023220.1

9. Diaminopimelate epimerase, EC 5.1.1.7
   LL-2,6-Diaminoheptanedioate <=> Meso-2,6-Diaminoheptanedioate  (cytosol)
   Genes: WP_037025368.1

10. Diaminopimelate decarboxylase, EC 4.1.1.20
   Meso-2,6-Diaminoheptanedioate + H+ => CO2 + L-Lysine  (cytosol)
   Genes: WP_037025371.1

11. Lysine decarboxylase, EC 4.1.1.18
   H+ + L-Lysine => 1,5-Diaminopentane + CO2  (cytosol)
   Genes: WP_037022351.1

Genes: WP_037021710.1, WP_037025199.1, WP_037025371.1, WP_037025368.1, WP_037026411.1, WP_037022716.1, WP_037024709.1, WP_037022351.1, WP_037023172.1, WP_037023220.1, WP_037022776.1, WP_037021528.1, WP_037026187.1

Subsystem: Threonine and Lysine Metabolism